Regulon: Bostr.12302s0127 targets
Species: Boechera stricta
Database: PlantRegMap
Method: promoter scan with the factor's binding motif, no further support

Genes with the motif in their promoter (657):
Bostr.19424s0973, Bostr.11793s0101, Bostr.25570s0006, Bostr.7305s0082, Bostr.22252s0332, Bostr.0556s0417, Bostr.0597s0175, Bostr.20055s0039, Bostr.13671s0255, Bostr.7128s0536, Bostr.13129s0219, Bostr.27895s0008, Bostr.23794s0235, Bostr.25463s0315, Bostr.19424s0250, Bostr.10040s0141, Bostr.26675s0042, Bostr.2902s0356, Bostr.2570s0102, Bostr.2392s0014, Bostr.7867s1315, Bostr.28625s0164, Bostr.2570s0289, Bostr.5022s0099, Bostr.7867s0715,
Bostr.28625s0155, Bostr.20903s0101, Bostr.13129s0340, Bostr.29827s0212, Bostr.29505s0032, Bostr.26675s0240, Bostr.28243s0044, Bostr.20903s0114, Bostr.3877s0029, Bostr.18473s0175, Bostr.19424s0279, Bostr.23794s0301, Bostr.11793s0019, Bostr.26833s0243, Bostr.2902s0254, Bostr.7867s0520, Bostr.20505s0094, Bostr.25993s0421, Bostr.3148s0200, Bostr.20055s0007, Bostr.29827s0155, Bostr.19424s0689, Bostr.15697s0031, Bostr.23794s0389, Bostr.18351s0109,
Bostr.28625s0051, Bostr.28625s0187, Bostr.27991s0044, Bostr.10273s0181, Bostr.7365s0054, Bostr.0597s0135, Bostr.12302s0081, Bostr.10273s0486, Bostr.23794s0573, Bostr.9638s0130, Bostr.7867s1114, Bostr.7128s0228, Bostr.10040s0041, Bostr.3288s0153, Bostr.0556s0658, Bostr.25463s0248, Bostr.7903s0019, Bostr.16335s0044, Bostr.20129s0364, Bostr.2748s0001, Bostr.13671s0242, Bostr.10689s0067, Bostr.13158s0164, Bostr.18473s0336, Bostr.12659s0295,
Bostr.7867s0505, Bostr.20129s0379, Bostr.19424s0758, Bostr.3053s0005, Bostr.2902s0383, Bostr.6251s0032, Bostr.3148s0246, Bostr.26675s0089, Bostr.0568s0403, Bostr.20903s0061, Bostr.23794s0558, Bostr.12302s0041, Bostr.9345s0070, Bostr.7867s0987, Bostr.0697s0016, Bostr.19424s0288, Bostr.5022s0136, Bostr.13208s0057, Bostr.29223s0104, Bostr.13208s0056, Bostr.20505s0052, Bostr.12659s0237, Bostr.3640s0136, Bostr.19424s0772, Bostr.15697s0308,
Bostr.28625s0297, Bostr.24513s0020, Bostr.26833s0549, Bostr.20903s0167, Bostr.0597s0038, Bostr.13129s0423, Bostr.26675s0405, Bostr.3877s0037, Bostr.15697s0446, Bostr.29827s0293, Bostr.19424s0745, Bostr.25542s0133, Bostr.10199s0047, Bostr.27895s0088, Bostr.10040s0346, Bostr.25542s0147, Bostr.0568s0334, Bostr.19046s0026, Bostr.0568s0490, Bostr.19424s0771, Bostr.7867s0821, Bostr.10064s0017, Bostr.13129s0368, Bostr.26833s0760, Bostr.22252s0106,
Bostr.26527s0324, Bostr.26959s0006, Bostr.25542s0050, Bostr.25542s0026, Bostr.13671s0398, Bostr.20129s0380, Bostr.23794s0011, Bostr.25463s0413, Bostr.10273s0312, Bostr.5022s0085, Bostr.18473s0011, Bostr.3751s0020, Bostr.2983s0044, Bostr.2128s0020, Bostr.22252s0063, Bostr.15697s0061, Bostr.18473s0107, Bostr.26326s0061, Bostr.13158s0021, Bostr.2983s0203, Bostr.24513s0179, Bostr.0568s0243, Bostr.19046s0027, Bostr.25219s0368, Bostr.20903s0062,
Bostr.22252s0284, Bostr.25463s0287, Bostr.3359s0127, Bostr.29827s0180, Bostr.7128s0069, Bostr.0556s0044, Bostr.13671s0452, Bostr.7867s0638, Bostr.29268s0009, Bostr.7903s0089, Bostr.26959s0146, Bostr.0556s0449, Bostr.7903s0176, Bostr.24513s0068, Bostr.13671s0197, Bostr.19424s0300, Bostr.26527s0283, Bostr.26833s0665, Bostr.23794s0684, Bostr.7128s0474, Bostr.7200s0033, Bostr.10689s0066, Bostr.7867s0942, Bostr.0597s0176, Bostr.10689s0080,
Bostr.22252s0207, Bostr.2902s0268, Bostr.3148s0274, Bostr.19424s0884, Bostr.13129s0231, Bostr.28625s0036, Bostr.7903s0080, Bostr.26527s0282, Bostr.20903s0048, Bostr.6864s0022, Bostr.17775s0015, Bostr.0568s0015, Bostr.0556s0607, Bostr.25219s0334, Bostr.27895s0099, Bostr.20129s0264, Bostr.23794s0383, Bostr.7128s0543, Bostr.10040s0042, Bostr.2902s0223, Bostr.19046s0104, Bostr.25993s0452, Bostr.0568s0293, Bostr.18473s0322, Bostr.22252s0193,
Bostr.2902s0110, Bostr.28625s0014, Bostr.7128s0557, Bostr.6251s0134, Bostr.29044s0001, Bostr.20903s0186, Bostr.25542s0239, Bostr.10058s0027, Bostr.7128s0431, Bostr.26675s0128, Bostr.0556s0577, Bostr.6251s0024, Bostr.10273s0212, Bostr.19424s0662, Bostr.2902s0218, Bostr.10689s0093, Bostr.29223s0003, Bostr.29246s0040, Bostr.2128s0076, Bostr.28243s0012, Bostr.20910s0013, Bostr.30057s0029, Bostr.23794s0364, Bostr.25993s0068, Bostr.26527s0320,
Bostr.26527s0011, Bostr.12659s0288, Bostr.2128s0140, Bostr.7867s1554, Bostr.13158s0271, Bostr.2570s0304, Bostr.25219s0415, Bostr.7867s0172, Bostr.13671s0043, Bostr.13158s0242, Bostr.5325s0087, Bostr.6251s0153, Bostr.26959s0253, Bostr.13671s0431, Bostr.3640s0110, Bostr.22252s0198, Bostr.14881s0009, Bostr.1774s0036, Bostr.18473s0189, Bostr.13671s0442, Bostr.25219s0063, Bostr.28625s0141, Bostr.26833s0763, Bostr.7903s0034, Bostr.18473s0218,
Bostr.22252s0262, Bostr.27895s0154, Bostr.23794s0047, Bostr.14547s0007, Bostr.2983s0048, Bostr.27895s0095, Bostr.6864s0107, Bostr.5325s0051, Bostr.3288s0101, Bostr.26675s0119, Bostr.7128s0266, Bostr.12659s0017, Bostr.2128s0048, Bostr.2983s0132, Bostr.17783s0002, Bostr.19424s0267, Bostr.23794s0273, Bostr.10273s0408, Bostr.10273s0038, Bostr.26527s0464, Bostr.2570s0284, Bostr.6864s0144, Bostr.2570s0005, Bostr.26675s0110, Bostr.12659s0060,
Bostr.12659s0016, Bostr.13129s0450, Bostr.18473s0354, Bostr.15697s0174, Bostr.2570s0103, Bostr.20129s0461, Bostr.25993s0050, Bostr.14419s0050, Bostr.0556s0500, Bostr.20129s0498, Bostr.19424s1134, Bostr.7200s0142, Bostr.25542s0161, Bostr.10689s0108, Bostr.12659s0088, Bostr.0556s0744, Bostr.30057s0078, Bostr.13158s0010, Bostr.25993s0169, Bostr.3148s0122, Bostr.2128s0166, Bostr.29827s0042, Bostr.7200s0094, Bostr.15697s0143, Bostr.19427s0028,
Bostr.23794s0419, Bostr.23794s0477, Bostr.2570s0261, Bostr.0556s0013, Bostr.7365s0024, Bostr.19424s0306, Bostr.13158s0292, Bostr.18473s0301, Bostr.22252s0022, Bostr.23794s0236, Bostr.7867s0357, Bostr.12302s0132, Bostr.19424s0129, Bostr.17208s0001, Bostr.0124s0178, Bostr.29827s0265, Bostr.7128s0704, Bostr.10273s0143, Bostr.19424s0778, Bostr.19424s1109, Bostr.7867s0439, Bostr.13671s0105, Bostr.2128s0036, Bostr.11793s0021, Bostr.24281s0001,
Bostr.23794s0853, Bostr.0597s0181, Bostr.2983s0174, Bostr.1040s0016, Bostr.30275s0379, Bostr.1460s0091, Bostr.25542s0012, Bostr.26833s0580, Bostr.0697s0143, Bostr.2618s0062, Bostr.3148s0080, Bostr.30275s0055, Bostr.3751s0031, Bostr.26527s0015, Bostr.10273s0015, Bostr.7128s0414, Bostr.6864s0184, Bostr.22252s0194, Bostr.7867s0161, Bostr.0597s0075, Bostr.19427s0025, Bostr.13671s0344, Bostr.29223s0073, Bostr.1724s0001, Bostr.25463s0360,
Bostr.20903s0178, Bostr.26833s0329, Bostr.26959s0255, Bostr.21879s0002, Bostr.20129s0249, Bostr.19424s1138, Bostr.23794s0768, Bostr.10273s0379, Bostr.25494s0019, Bostr.23794s0701, Bostr.27991s0169, Bostr.19424s0387, Bostr.26959s0262, Bostr.13158s0037, Bostr.24513s0174, Bostr.19424s0450, Bostr.2128s0025, Bostr.8169s0027, Bostr.13083s0004, Bostr.13129s0377, Bostr.7128s0550, Bostr.19424s0624, Bostr.19424s0379, Bostr.7867s1275, Bostr.19424s1125,
Bostr.29044s0071, Bostr.26675s0120, Bostr.18473s0337, Bostr.25463s0288, Bostr.17584s0013, Bostr.7867s0684, Bostr.13671s0257, Bostr.2902s0123, Bostr.20129s0271, Bostr.10064s0039, Bostr.20129s0436, Bostr.25463s0032, Bostr.26833s0533, Bostr.0556s0785, Bostr.13671s0017, Bostr.15774s0059, Bostr.15774s0303, Bostr.10273s0444, Bostr.18473s0139, Bostr.13129s0081, Bostr.26833s0280, Bostr.29827s0196, Bostr.13404s0035, Bostr.0568s0510, Bostr.1040s0023,
Bostr.7903s0094, Bostr.25463s0229, Bostr.19427s0044, Bostr.26527s0079, Bostr.23794s0737, Bostr.12659s0183, Bostr.22252s0002, Bostr.2902s0333, Bostr.7365s0023, Bostr.25993s0149, Bostr.0597s0178, Bostr.7867s0364, Bostr.27991s0054, Bostr.0597s0119, Bostr.10040s0345, Bostr.13158s0300, Bostr.12659s0130, Bostr.29223s0155, Bostr.26959s0339, Bostr.23794s0632, Bostr.26675s0336, Bostr.25993s0380, Bostr.10273s0151, Bostr.18473s0342, Bostr.26833s0489,
Bostr.25219s0348, Bostr.7128s0510, Bostr.13671s0277, Bostr.15774s0030, Bostr.11568s0028, Bostr.5022s0144, Bostr.0556s0430, Bostr.10273s0030, Bostr.30057s0073, Bostr.25993s0020, Bostr.0556s0561, Bostr.0597s0074, Bostr.6864s0106, Bostr.0568s0072, Bostr.10040s0201, Bostr.7903s0116, Bostr.23794s0252, Bostr.19424s0581, Bostr.7867s1582, Bostr.7128s0590, Bostr.13671s0280, Bostr.13158s0211, Bostr.7305s0083, Bostr.23794s0683, Bostr.7128s0077,
Bostr.0568s0157, Bostr.19427s0004, Bostr.19424s0693, Bostr.26833s0439, Bostr.19046s0031, Bostr.30275s0437, Bostr.7867s0192, Bostr.27895s0136, Bostr.7128s0513, Bostr.23794s0796, Bostr.8169s0043, Bostr.2128s0087, Bostr.26833s0385, Bostr.12302s0004, Bostr.20129s0351, Bostr.15697s0067, Bostr.12659s0281, Bostr.20903s0080, Bostr.15774s0227, Bostr.23794s0003, Bostr.7867s0359, Bostr.4825s0017, Bostr.2570s0237, Bostr.3640s0170, Bostr.13158s0304,
Bostr.20129s0214, Bostr.29223s0152, Bostr.13129s0051, Bostr.19424s0388, Bostr.25463s0361, Bostr.0124s0173, Bostr.0697s0055, Bostr.26527s0280, Bostr.13129s0475, Bostr.7867s0985, Bostr.10064s0010, Bostr.26675s0203, Bostr.26527s0442, Bostr.25463s0228, Bostr.8169s0038, Bostr.0568s0472, Bostr.26675s0288, Bostr.23794s0854, Bostr.9758s0001, Bostr.25993s0246, Bostr.7867s1445, Bostr.0556s0189, Bostr.0568s0422, Bostr.13158s0138, Bostr.19412s0006,
Bostr.6758s0075, Bostr.26527s0420, Bostr.14881s0012, Bostr.25542s0121, Bostr.23794s0365, Bostr.26833s0084, Bostr.18351s0291, Bostr.29827s0121, Bostr.0697s0124, Bostr.9017s0013, Bostr.19424s0867, Bostr.7867s0876, Bostr.1460s0013, Bostr.25542s0011, Bostr.0556s0365, Bostr.26613s0007, Bostr.9345s0033, Bostr.7128s0078, Bostr.13158s0252, Bostr.19424s0528, Bostr.18351s0436, Bostr.26527s0319, Bostr.25219s0253, Bostr.18351s0223, Bostr.20903s0166,
Bostr.7867s1066, Bostr.9638s0004, Bostr.25494s0026, Bostr.26675s0155, Bostr.10273s0278, Bostr.22252s0136, Bostr.10064s0016, Bostr.3751s0021, Bostr.10058s0044, Bostr.29044s0093, Bostr.13158s0296, Bostr.28794s0029, Bostr.13404s0055, Bostr.12659s0247, Bostr.1460s0153, Bostr.26833s0128, Bostr.2902s0028, Bostr.13671s0199, Bostr.25463s0343, Bostr.23794s0776, Bostr.10273s0250, Bostr.10273s0150, Bostr.13158s0070, Bostr.5022s0003, Bostr.26833s0693,
Bostr.7128s0065, Bostr.4825s0024, Bostr.26833s0244, Bostr.20903s0113, Bostr.12659s0080, Bostr.2978s0002, Bostr.23794s0407, Bostr.26833s0360, Bostr.22252s0216, Bostr.15697s0432, Bostr.7128s0151, Bostr.20910s0012, Bostr.0124s0153, Bostr.7867s0593, Bostr.20129s0128, Bostr.3751s0007, Bostr.0568s0550, Bostr.25993s0006, Bostr.20903s0156, Bostr.0568s0215, Bostr.25453s0001, Bostr.23794s0258, Bostr.7867s1146, Bostr.13158s0253, Bostr.6251s0051,
Bostr.2570s0113, Bostr.2902s0251, Bostr.2199s0037, Bostr.13129s0432, Bostr.19424s0604, Bostr.2902s0017, Bostr.0556s0464, Bostr.10273s0422, Bostr.12659s0302, Bostr.15697s0442, Bostr.30275s0263, Bostr.18473s0363, Bostr.23151s0003, Bostr.3148s0245, Bostr.26833s0599, Bostr.6864s0021, Bostr.25993s0530, Bostr.25542s0201, Bostr.10273s0421, Bostr.13158s0055, Bostr.5325s0017, Bostr.7339s0001, Bostr.15774s0236, Bostr.0568s0160, Bostr.20129s0225,
Bostr.20129s0363, Bostr.19424s1128, Bostr.25463s0181, Bostr.26959s0341, Bostr.5643s0001, Bostr.8705s0009, Bostr.0597s0122, Bostr.20129s0291, Bostr.22252s0031, Bostr.5325s0024, Bostr.17783s0001, Bostr.13671s0396, Bostr.2983s0160, Bostr.27895s0038, Bostr.12659s0159, Bostr.26833s0195, Bostr.20558s0001, Bostr.29344s0013, Bostr.6864s0123, Bostr.25993s0427, Bostr.29808s0003, Bostr.0568s0097, Bostr.7128s0208, Bostr.7200s0059, Bostr.7867s0798,
Bostr.15697s0374, Bostr.15774s0237, Bostr.25463s0262, Bostr.25463s0119, Bostr.0568s0057, Bostr.26833s0892, Bostr.0124s0174, Bostr.9638s0129, Bostr.10040s0208, Bostr.2902s0064, Bostr.2570s0309, Bostr.26833s0562, Bostr.7128s0150, Bostr.23794s0299, Bostr.26833s0953, Bostr.10273s0342, Bostr.13175s0087, Bostr.0568s0537, Bostr.7128s0241, Bostr.8819s0161, Bostr.25542s0214, Bostr.12302s0054, Bostr.18351s0096, Bostr.20505s0157, Bostr.26675s0379,
Bostr.1460s0027, Bostr.20505s0105, Bostr.12938s0007, Bostr.23794s0135, Bostr.15697s0175, Bostr.7200s0058, Bostr.10040s0119
